Organism: Gilliamella bombicola. Proteins placed by automatic annotation (unreviewed entries).

Sub-pathway: 5-aminolevulinate from L-glutamyl-tRNA(Glu)
Step 1 of 2: glutamyl-tRNA reductase (EC 1.2.1.70). Genes: hemA (GA0061081_102271, A0A1C4A767)
  (S)-4-amino-5-oxopentanoate + tRNA(Glu) + NADP(+) = L-glutamyl-tRNA(Glu) + NADPH + H(+) [RHEA:12344]
Step 2 of 2: glutamate-1-semialdehyde 2,1-aminomutase (EC 5.4.3.8). Genes: hemL (GA0061081_11070, A0A1C4CSL6)
  (S)-4-amino-5-oxopentanoate = 5-aminolevulinate [RHEA:14265]

Sub-pathway: coproporphyrinogen-III from 5-aminolevulinate
Step 1 of 4: porphobilinogen synthase (EC 4.2.1.24). Genes: GA0061081_101380 (A0A1C3ZF74)
  2 5-aminolevulinate = porphobilinogen + 2 H2O + H(+) [RHEA:24064]
Step 2 of 4: hydroxymethylbilane synthase (EC 2.5.1.61). Genes: hemC (GA0061081_10953, A0A1C4CKG6)
  4 porphobilinogen + H2O = hydroxymethylbilane + 4 NH4(+) [RHEA:13185]
Step 3 of 4: uroporphyrinogen-III synthase (EC 4.2.1.75). Genes: GA0061081_10952 (A0A1C4CKL6)
  hydroxymethylbilane = uroporphyrinogen III + H2O [RHEA:18965]
Step 4 of 4: uroporphyrinogen decarboxylase (EC 4.1.1.37). Genes: hemE (GA0061081_11738, A0A1C4DI86)
  uroporphyrinogen III + 4 H(+) = coproporphyrinogen III + 4 CO2 [RHEA:19865]

Sub-pathway: protoporphyrinogen-IX from coproporphyrinogen-III (AdoMet route)
Step 1 of 1: coproporphyrinogen dehydrogenase (EC 1.3.98.3). Genes: GA0061081_1019 (A0A1C3YNS6)
  coproporphyrinogen III + 2 S-adenosyl-L-methionine = protoporphyrinogen IX + 2 5'-deoxyadenosine + 2 L-methionine + 2 CO2 [RHEA:15425]

Sub-pathway: protoporphyrin-IX from protoporphyrinogen-IX
Step 1 of 1: protoporphyrinogen IX dehydrogenase (quinone) (EC 1.3.5.3). Genes: hemG (GA0061081_101165, A0A1C3YXY1)
  protoporphyrinogen IX + 3 a quinone = protoporphyrin IX + 3 a quinol [RHEA:65032]
  protoporphyrinogen IX + 3 a ubiquinone = protoporphyrin IX + 3 a ubiquinol [RHEA:63936]
  protoporphyrinogen IX + 3 a menaquinone = protoporphyrin IX + 3 a menaquinol [RHEA:27409]

Pathway: protoporphyrin-IX biosynthesis (porphyrin-containing compound metabolism) in Gilliamella bombicola.
